Tetrahydrofolate interconversion in Winogradskyella endarachnes

Class: One-carbon metabolism. Proteins placed by automatic annotation (unreviewed entries).

Member: glycine hydroxymethyltransferase (EC 2.1.2.1). Genes: glyA (GN138_00375, A0A6L6U7K0)
  (6R)-5,10-methylene-5,6,7,8-tetrahydrofolate + glycine + H2O = (6S)-5,6,7,8-tetrahydrofolate + L-serine [RHEA:15481]
Member: methylenetetrahydrofolate reductase (NADH) (EC 1.5.1.54); methylenetetrahydrofolate reductase [NAD(P)H] (EC 1.5.1.20). Genes: metF (GN138_12925, A0A6L6UEH3)
  (6S)-5-methyl-5,6,7,8-tetrahydrofolate + NAD(+) = (6R)-5,10-methylene-5,6,7,8-tetrahydrofolate + NADH + H(+) [RHEA:19821]
Member: methenyltetrahydrofolate cyclohydrolase (EC 3.5.4.9); methylenetetrahydrofolate dehydrogenase (NADP(+)) (EC 1.5.1.5). Genes: folD (GN138_13555, A0A6L6UF60)
  (6R)-5,10-methenyltetrahydrofolate + H2O = (6R)-10-formyltetrahydrofolate + H(+) [RHEA:23700]
  (6R)-5,10-methylene-5,6,7,8-tetrahydrofolate + NADP(+) = (6R)-5,10-methenyltetrahydrofolate + NADPH [RHEA:22812]
